Organism: Hirsutella minnesotensis 3608. Proteins placed by automatic annotation (unreviewed entries).

Sub-pathway: xanthine from guanine
Step 1 of 1: guanine deaminase (EC 3.5.4.3). Genes: HIM_07259 (A0A0F7ZN74)
  guanine + H2O + H(+) = xanthine + NH4(+) [RHEA:14665]

Pathway: guanine degradation (purine metabolism) in Hirsutella minnesotensis 3608.
